Phenazine biosynthesis - Aquirhabdus parva
KEGG pathway mbah00405
Organism: Aquirhabdus parva (Prokaryotes > Bacteria > other Gammaproteobacteria > Aquirhabdus)
Derived from the reference map by orthology, which does not show that the pathway is active here.
Class: Metabolism > Biosynthesis of other secondary metabolites

Reactions
(5S,6S)-6-Amino-5-hydroxycyclohexa-1,3-diene-1-carboxylate <=> (1R,6S)-6-Amino-5-oxocyclohex-2-ene-1-carboxylate (R09707, EC 5.3.3.17). Catalysed by trans-2,3-dihydro-3-hydroxyanthranilate isomerase: HYN46_16780.
Chorismate => Anthranilate. Chorismate + L-Glutamine <=> Anthranilate + Pyruvate + L-Glutamate (R00986, EC 4.1.3.27). Catalysed by anthranilate synthase component I: trpE (HYN46_11300); anthranilate synthase component II: HYN46_05690.
